Organism: Georgenia soli. Proteins placed by automatic annotation (unreviewed entries).

Sub-pathway: L-leucine from 3-methyl-2-oxobutanoate
Step 1 of 4: 2-isopropylmalate synthase (EC 2.3.3.13). Genes: leuA (ATJ97_3837, A0A2A9ESY4)
  3-methyl-2-oxobutanoate + acetyl-CoA + H2O = (2S)-2-isopropylmalate + CoA + H(+) [RHEA:21524]
Step 2 of 4: 3-isopropylmalate dehydratase (EC 4.2.1.33). Genes: leuD (ATJ97_3370, A0A2A9ERE9), leuC (ATJ97_3369, A0A2A9ERI6)
  (2R,3S)-3-isopropylmalate = (2S)-2-isopropylmalate [RHEA:32287]
Step 3 of 4: 3-isopropylmalate dehydrogenase (EC 1.1.1.85). Genes: leuB (ATJ97_3340, A0A2A9EPV0)
  (2R,3S)-3-isopropylmalate + NAD(+) = 4-methyl-2-oxopentanoate + CO2 + NADH [RHEA:32271]
Step 4 of 4: branched-chain-amino-acid transaminase (EC 2.6.1.42). Genes: ATJ97_3341 (A0A2A9EPC1)
  L-isoleucine + 2-oxoglutarate = (S)-3-methyl-2-oxopentanoate + L-glutamate [RHEA:24801]
  L-valine + 2-oxoglutarate = 3-methyl-2-oxobutanoate + L-glutamate [RHEA:24813]
  L-leucine + 2-oxoglutarate = 4-methyl-2-oxopentanoate + L-glutamate [RHEA:18321]

Pathway: L-leucine biosynthesis (amino-acid biosynthesis) in Georgenia soli.
